Organism: Chlamydomonas reinhardtii
Source: ChlamyCyc 9.0 (computationally predicted pathway/genome database)

Reaction steps:
1. L-threonine => (2Z)-2-aminobut-2-enoate + H2O + H+
   enzyme: Cre14.g632759, encoded by Cre14.g632759; evidence: computational
   enzyme: Cre02.g073200, encoded by Cre02.g073200; evidence: computational
2. (2Z)-2-aminobut-2-enoate => 2-iminobutanoate (spontaneous)
   part of the overall reaction L-threonine => 2-oxobutanoate + ammonium
   enzyme: threonine deaminase, encoded by Cre14.g632759, Cre02.g073200; evidence: computational
3. H+ + 2-iminobutanoate + H2O => 2-oxobutanoate + ammonium (EC 3.5.99.10; spontaneous)
   part of the overall reaction L-threonine => 2-oxobutanoate + ammonium
   enzyme: threonine deaminase, encoded by Cre14.g632759, Cre02.g073200; evidence: computational
   follows step 1
4. H+ + pyruvate + 2-oxobutanoate => (S)-2-aceto-2-hydroxybutanoate + CO2 (EC 2.2.1.6)
   no enzyme is linked to this step in the database
   follows step 1
5. H+ + (S)-2-aceto-2-hydroxybutanoate + NADPH => (R)-2,3-dihydroxy-3-methylpentanoate + NADP+ (EC 1.1.1.86)
   no enzyme is linked to this step in the database
6. (R)-2,3-dihydroxy-3-methylpentanoate => (S)-3-methyl-2-oxopentanoate + H2O (EC 4.2.1.9)
   no enzyme is linked to this step in the database
7. L-glutamate + (S)-3-methyl-2-oxopentanoate <=> L-isoleucine + 2-oxoglutarate (EC 2.6.1.42)
   no enzyme is linked to this step in the database

Genes (2): Cre14.g632759, Cre02.g073200

Pathway name: L-isoleucine biosynthesis I (from threonine)

Identifier: ILEUSYN-PWY
Pathway class: L-isoleucine Biosynthesis
Part of: superpathway of L-isoleucine biosynthesis I; superpathway of branched chain amino acid biosynthesis
Linked pathways: L-threonine -> L-threonine biosynthesis
Evidence: computational

Summary:
Supporting evidence for this pathway in Chlamydomonas reinhardtii: This pathway is on the list of Common Viridiplantae Pathways (CVP) generated for the COMET project, which includes pathways that are thought to be present in all or most Viridiplantae species including algae. All UPP pathways are automatically imported into databases regardless of Pathologic predictions.

Summary from MetaCyc:

The pathway of L-isoleucine biosynthesis from L-threonine is a five-step pathway that shares its last four steps with the pathway of L-valine biosynthesis. These entwined pathways are part of the superpathway of branched chain amino acid biosynthesis, that generates not only L-isoleucine and L-valine, but also L-leucine.

As a consequence of having several of its component enzymes involved in the synthesis of three different amino acids, the pathway of isoleucine biosynthesis is subject to regulation by all three amino acids. The first enzyme in the pathway, threonine deaminase, is downregulated by isoleucine and leucine, but is upregulated by valine. The following pathway step, catalyzed by acetohydroxybutanoate synthase / acetolactate synthase (AHAS I) and acetolactate synthase / acetohydroxybutanoate synthase (AHAS III), is inhibited by all three amino acids. This apparent paradox of valine stimulation of step one followed by valine inhibition of step two is a product of the preference of AHAS III for processing of the isoleucine precursor 2-oxobutanoate rather than the valine precursor pyruvate. When valine is abundant in the cell, both AHAS enzymes are inhibited, blocking valine production and potentially disrupting isoleucine synthesis as well. However, the stimulation of threonine deaminase generates a substantial pool of 2-oxobutanoate. Combined with the high affinity of AHAS III for this compound, this allows the isoleucine synthesis to continue despite inhibition caused by the parallel valine synthesis pathway.

Enteric bacteria such as Escherichia coli and Salmonella enterica have been shown to possess two types of threonine dehydratases - a catabolic enzyme, which is induced by threonine (see catabolic threonine dehydratase), and a consistitutively-produced biosynthetic enzyme (threonine deaminase) [PMID 13405870]. Both enzymes convert threonine to 2-oxobutanoate, but differ in their regulation and expression.

Biosynthetic threonine dehydratases were also described in several soil bacteria [PMID 16743051]. A survey of 75 soil isolates capable of growth on L-threonine revealed a group of three organisms that possessed substantial L-threonine dehydratase activity, to the exclusion of any other threonine-catabolyzing enzyme [PMID 5076220]. The group consisted of Corynebacterium sp. and two Brevibacterium isolates. The enzyme from Corynebacterium sp. was partially purified, and was found to be of the biosynthetic type on the criteria that its formation was consitutive, it was susceptible to inhibition by L-isoleucine, L-valine protected against denaturation and was a positive effector and antagonist of isoleucine, and neither AMP nor ADP acted as effectors [PMID 16743051]. Interestingly, even though the enzyme was of the biosynthetic type, the researchers found that much of the threonine in these organisms was converted to propanoate in a catabolic pathway identical to that described in L-threonine degradation I. Thus, the biosynthetic enzyme was recruited to a catabolic pathway.

A biosynthetic threonine dehydratase was also reported in Serratia marcescens [PMID 355220].
